Glycerol degradation via glycerol kinase pathway in Chlamydomonas eustigma

Class: Polyol metabolism. Proteins placed by automatic annotation (unreviewed entries).

Other members. Genes: CEUSTIGMA_g521.t1 (A0A250WQG9)
